NAD Metabolism in Planktomarina temperata RCA23
Subsystem of EMBL GEMs Planktomarina temperata RCA23, a genome-scale metabolic model of Planktomarina temperata RCA23. It holds 5 reactions and 3 genes.
The model file names no subsystems; reactions are grouped by the subsystem or pathway that their identifiers have in BiGG, VMH, KEGG or MetaCyc, so a group may be only a fragment of its pathway.

reaction | equation | compartment | EC | gene rule | PMID
NADS2: Nicotinate-mononucleotide adenylyltransferase | ATP + Deamino-NAD+ + L-Glutamine + H2O -> AMP + L-Glutamate + H+ + NAD+ + Diphosphate | cytosol | 6.3.5.1 | WP_044050640.1 | -
NMNHYD: Nicotinamide ribonucleotide phosphohydrolase | H2O + NMN -> Phosphate + N Ribosylnicotinamide C11H15N2O5 | cytosol | 3.1.3.5 | WP_044050010.1 | -
PNP: Purine nucleoside phosphorylase | Phosphate + N Ribosylnicotinamide C11H15N2O5 <-> H+ + Nicotinamide + Alpha-D-Ribose 1-phosphate | cytosol | 2.4.2.1 | WP_044049741.1 | -
NP1: Nucleotide phosphatase | H+ + Nicotinate + Alpha-D-Ribose 1-phosphate -> Phosphate + Nicotinate D-ribonucleoside | cytosol | 2.4.2.1 | - | -
NICRNS: Nicotinate D-ribonucleotide synthase (ATP) | ATP + Nicotinate D-ribonucleoside -> ADP + H+ + Nicotinate D-ribonucleotide | cytosol | 2.7.1.173 | WP_044050010.1 | -

Genes: WP_044050640.1, WP_044050010.1, WP_044049741.1